Citric Acid Cycle in Paenisporosarcina quisquiliarum SK 55
Subsystem of EMBL GEMs Paenisporosarcina quisquiliarum SK 55, a genome-scale metabolic model of Paenisporosarcina quisquiliarum SK 55. It holds 12 reactions and 17 genes.
The model file names no subsystems; reactions are grouped by the subsystem or pathway that their identifiers have in BiGG, VMH, KEGG or MetaCyc, so a group may be only a fragment of its pathway.

- CoA + S Succinyldihydrolipoamide -> Succinyl-CoA + Dihydrolipoamide in the cytosol. Oxoglutarate dehydrogenase (dihydrolipoamide S-succinyltransferase) (EC 2.3.1.61), encoded by WP_090561430.1.
- ATP + CoA + Succinate <-> ADP + Phosphate + Succinyl-CoA in the cytosol. Succinyl-CoA synthetase (ADP-forming) (EC 6.2.1.5), encoded by WP_090562618.1 and WP_090562621.1.
- Fumarate + H2O <-> L-Malate in the cytosol. Fumarase (EC 4.2.1.2), encoded by WP_090566216.1 or WP_090568415.1.
- L-Malate + NAD+ <-> H+ + NADH + Oxaloacetate in the cytosol. Malate dehydrogenase (EC 1.1.1.37), encoded by WP_090564229.1.
- Acetyl-CoA + H2O + Oxaloacetate -> Citrate + CoA + H+ in the cytosol. Citrate synthase (EC 2.3.3.3), encoded by WP_090564234.1 or WP_090569669.1.
- Citrate <-> Isocitrate in the cytosol. Aconitase (EC 4.2.1.3), encoded by WP_090569285.1.
- Isocitrate + NADP+ <-> 2-Oxoglutarate + CO2 + NADPH in the cytosol. Isocitrate dehydrogenase (NADP) (EC 1.1.1.42), encoded by WP_090564232.1.
- 2-Oxoglutarate + CoA + NAD+ -> CO2 + NADH + Succinyl-CoA in the cytosol. 2-Oxogluterate dehydrogenase (EC 2.3.1.61), encoded by WP_090561430.1 and WP_090561432.1 and WP_090563005.1.
- 2-Oxoglutarate + H+ -> CO2 + Succinic semialdehyde in the cytosol. 2 oxoglutarate decarboxylase (EC 4.1.1.71), encoded by WP_090564463.1.
- Citrate -> Acetate + Oxaloacetate in the cytosol. Citrate lyase (EC 4.1.3.6), no gene assigned.
- L-Malate + Ubiquinone-8 -> Oxaloacetate + Ubiquinol-8 in the cytosol. Malate dehydrogenase (ubiquinone 8 as acceptor), encoded by WP_090567467.1.
- FADH2 + Fumarate -> FAD + Succinate in the cytosol. Succinate dehydrogenase (EC 1.3.5.1), encoded by WP_090564113.1 and WP_090564115.1 and WP_090564117.1.